# Monobactam biosynthesis - Rhizobium laguerreae
KEGG pathway rlw00261
Organism: Rhizobium laguerreae (Prokaryotes > Bacteria > Alphaproteobacteria > Rhizobium)
Genes are placed on KEGG's reference pathway by orthology. The organism may not use every step.
Class: Metabolism > Biosynthesis of other secondary metabolites

Monobactams are beta-lactam antibiotics containing a monocyclic beta-lactam nucleus, which is structurally different from penicillin and cephalosporin core structures with another fused ring. This diagram shows biosynthesis of nocardicin A, a naturally occurring monobactam, via the pentapeptide formed by condensation of L-4-hydroxyphenylglycine (L-pHPG), L-arginine and L-serine. Other naturally occurring monobactams are also shown but the biosynthetic pathway is not yet fully characterized. Sulfazecin and other 3-aminomonobactamic acid derivatives are derived from serine or threonine, and tabtoxinine-beta-lactam is a phytotoxin. Aztreonam, a synthetic monobactam originally isolated as SQ 26,180 from Chromobacterium violaceum, is the first clinically used monobactam.

Reactions
  L-4-Hydroxyphenylglycine + L-Arginine + L-Serine => Nocardicin G. 5 ATP + 3 L-4-Hydroxyphenylglycine + L-Arginine + L-Serine + H2O <=> 5 AMP + 5 Diphosphate + Nocardicin G + L-4-Hydroxyphenylglycyl-L-arginine (R10880). Catalysed by MbtH protein: RlegWSM1455_25325.
  L-Aspartate => 4-Phospho-L-aspartate. ATP + L-Aspartate <=> ADP + 4-Phospho-L-aspartate (R00480, EC 2.7.2.4). Catalysed by aspartate kinase: RlegWSM1455_19280.
  Sulfate => Adenylyl sulfate. ATP + Sulfate <=> Diphosphate + Adenylyl sulfate (R00529, EC 2.7.7.4). Catalysed by sulfate adenylyltransferase subunit 1: cysN (RlegWSM1455_04470); sulfate adenylyltransferase subunit 2: cysD (RlegWSM1455_04475).
  Pyruvate + L-Aspartate 4-semialdehyde => (2S,4S)-4-Hydroxy-2,3,4,5-tetrahydrodipicolinate. L-Aspartate 4-semialdehyde + Pyruvate <=> (2S,4S)-4-Hydroxy-2,3,4,5-tetrahydrodipicolinate + H2O (R10147, EC 4.3.3.7). Catalysed by 4-hydroxy-tetrahydrodipicolinate synthase: RlegWSM1455_14055, RlegWSM1455_15855, RlegWSM1455_19980, RlegWSM1455_23940, RlegWSM1455_25400, RlegWSM1455_29085, RlegWSM1455_31890, dapA (RlegWSM1455_05760).
  (2S,4S)-4-Hydroxy-2,3,4,5-tetrahydrodipicolinate => 2,3,4,5-Tetrahydrodipicolinate. 2,3,4,5-Tetrahydrodipicolinate + NAD+ + H2O <=> (2S,4S)-4-Hydroxy-2,3,4,5-tetrahydrodipicolinate + NADH + H+ (R04198, EC 1.17.1.8). Catalysed by 4-hydroxy-tetrahydrodipicolinate reductase: dapB (RlegWSM1455_22550), dapB (RlegWSM1455_12810).
  (2S,4S)-4-Hydroxy-2,3,4,5-tetrahydrodipicolinate => 2,3,4,5-Tetrahydrodipicolinate. 2,3,4,5-Tetrahydrodipicolinate + NADP+ + H2O <=> (2S,4S)-4-Hydroxy-2,3,4,5-tetrahydrodipicolinate + NADPH + H+ (R04199, EC 1.17.1.8). Catalysed by 4-hydroxy-tetrahydrodipicolinate reductase: dapB.

Other genes on the map
  RlegWSM1455_21220: aspartate-semialdehyde dehydrogenase [K00133; EC 1.2.1.11]

Compounds on the reference map, across all species
S-Adenosyl-L-methionine; Pyruvate; L-Aspartate; Sulfate; L-Arginine; L-Serine; L-Tyrosine; L-Threonine; Adenylyl sulfate; L-Aspartate 4-semialdehyde; Isonocardicin A; 3-(4-Hydroxyphenyl)pyruvate; Nocardicin E; Nocardicin A; 4-Phospho-L-aspartate; (S)-4-Hydroxymandelate; 4-Hydroxyphenylglyoxylate; 2,3,4,5-Tetrahydrodipicolinate; N-Acetyl-L-2-amino-6-oxopimelate; L-4-Hydroxyphenylglycine; SQ 26180; Nocardicin C; Isonocardicin C; Nocardicin G; (2S,4S)-4-Hydroxy-2,3,4,5-tetrahydrodipicolinate; C20911; C20912; C20913; C20914; C20915; C20916; Tabtoxin; Tabtoxinine-beta-lactam; Isotabtoxin; Tabtoxinine-delta-lactam; N1-Acetyl-tabtoxinine-beta-lactam; Sulfazecin; MM 42842; 3alpha-Hydroxy-3-aminoacylmonobactamic acid

Related pathways
  Alanine, aspartate and glutamate metabolism; Glycine, serine and threonine metabolism; Lysine biosynthesis; Phenylalanine, tyrosine and tryptophan biosynthesis
